Pathway: Flagellar assembly - Glaesserella parasuis SH0165
KEGG pathway hap02040
Organism: Glaesserella parasuis SH0165 (Prokaryotes > Bacteria > other Gammaproteobacteria > Glaesserella)
The steps and any description are KEGG's general ones. This genome's genes are matched to them by orthology.
Class: Cellular Processes > Cell motility

Genes:
- HAPS_2096: amino acid ABC transporter, substrate-binding protein [K02424]
- rpoD (HAPS_1194): RNA polymerase primary sigma factor [K03086]
